L-threonine biosynthesis in Pseudonocardia ammonioxydans

Class: Amino-acid biosynthesis. Proteins placed by automatic annotation (unreviewed entries).

Sub-pathway: L-threonine from L-aspartate
Step 1 of 5: aspartate kinase (EC 2.7.2.4). Genes: SAMN05216207_1014130 (A0A1I4Z6Q5)
  L-aspartate + ATP = 4-phospho-L-aspartate + ADP [RHEA:23776]
Step 2 of 5: aspartate-semialdehyde dehydrogenase (EC 1.2.1.11). Genes: asd (SAMN05216207_1014129, A0A1I4Z7I4)
  L-aspartate 4-semialdehyde + phosphate + NADP(+) = 4-phospho-L-aspartate + NADPH + H(+) [RHEA:24284]
Step 3 of 5: homoserine dehydrogenase (EC 1.1.1.3). Genes: SAMN05216207_1019101 (A0A1I5B6K2)
  L-homoserine + NAD(+) = L-aspartate 4-semialdehyde + NADH + H(+) [RHEA:15757]
  L-homoserine + NADP(+) = L-aspartate 4-semialdehyde + NADPH + H(+) [RHEA:15761]
Step 4 of 5: homoserine kinase (EC 2.7.1.39). Genes: thrB (SAMN05216207_101999, A0A1I5B6F8)
  L-homoserine + ATP = O-phospho-L-homoserine + ADP + H(+) [RHEA:13985]
Step 5 of 5: threonine synthase (EC 4.2.3.1). Genes: SAMN05216207_1019100 (A0A1I5B737)
  O-phospho-L-homoserine + H2O = L-threonine + phosphate [RHEA:10840]
